Organism: Chlamydomonas reinhardtii
Source: MapMan bin assignment (PLAZA 5.0)

Genes assigned to this bin (1):
- CHLRE_02g105050v5 (uncharacterized protein)

MapMan bin: Cell cycle organisation > mitosis and meiosis > meiotic recombination > meiotic double strand break initiation > meiotic topoisomerase-VI complex > accessory component MIDGET
Identifier: 13.3.5.2.1.3
Parent bin: Cell cycle organisation > mitosis and meiosis > meiotic recombination > meiotic double strand break initiation > meiotic topoisomerase-VI complex
